Regulon: Cagra.0316s0033 targets
Species: Capsella grandiflora
Database: PlantRegMap
Method: promoter scan with the factor's binding motif, no further support

Genes with the motif in their promoter (1773):
Cagra.0001s0001, Cagra.0001s0002, Cagra.0001s0014, Cagra.0001s0021, Cagra.0003s0018, Cagra.0003s0028, Cagra.0003s0040, Cagra.0004s0016, Cagra.0004s0022, Cagra.0004s0023, Cagra.0005s0007, Cagra.0005s0008, Cagra.0007s0009, Cagra.0007s0018, Cagra.0007s0064, Cagra.0007s0067, Cagra.0007s0078, Cagra.0007s0079, Cagra.0013s0004, Cagra.0026s0003, Cagra.0026s0005, Cagra.0026s0006, Cagra.0026s0008, Cagra.0026s0017, Cagra.0026s0032,
Cagra.0026s0037, Cagra.0026s0053, Cagra.0026s0055, Cagra.0026s0073, Cagra.0026s0074, Cagra.0027s0015, Cagra.0049s0002, Cagra.0050s0002, Cagra.0050s0005, Cagra.0050s0006, Cagra.0050s0015, Cagra.0050s0016, Cagra.0050s0037, Cagra.0050s0038, Cagra.0050s0049, Cagra.0050s0066, Cagra.0050s0069, Cagra.0050s0074, Cagra.0050s0075, Cagra.0050s0079, Cagra.0050s0084, Cagra.0050s0122, Cagra.0050s0124, Cagra.0050s0125, Cagra.0056s0007,
Cagra.0056s0024, Cagra.0056s0028, Cagra.0062s0043, Cagra.0068s0008, Cagra.0068s0013, Cagra.0069s0006, Cagra.0077s0001, Cagra.0077s0016, Cagra.0077s0022, Cagra.0080s0002, Cagra.0084s0030, Cagra.0084s0042, Cagra.0084s0074, Cagra.0084s0075, Cagra.0084s0076, Cagra.0084s0083, Cagra.0086s0017, Cagra.0086s0052, Cagra.0090s0010, Cagra.0090s0015, Cagra.0090s0024, Cagra.0096s0031, Cagra.0096s0046, Cagra.0096s0056, Cagra.0096s0069,
Cagra.0096s0073, Cagra.0096s0085, Cagra.0096s0087, Cagra.0104s0019, Cagra.0110s0009, Cagra.0110s0010, Cagra.0114s0026, Cagra.0114s0032, Cagra.0114s0054, Cagra.0117s0006, Cagra.0120s0002, Cagra.0120s0003, Cagra.0133s0033, Cagra.0133s0043, Cagra.0133s0056, Cagra.0133s0069, Cagra.0133s0110, Cagra.0134s0005, Cagra.0147s0029, Cagra.0147s0032, Cagra.0147s0067, Cagra.0147s0068, Cagra.0149s0012, Cagra.0154s0003, Cagra.0154s0011,
Cagra.0154s0013, Cagra.0154s0019, Cagra.0154s0021, Cagra.0154s0032, Cagra.0154s0033, Cagra.0157s0007, Cagra.0157s0013, Cagra.0160s0007, Cagra.0167s0009, Cagra.0173s0004, Cagra.0173s0006, Cagra.0173s0016, Cagra.0179s0014, Cagra.0179s0015, Cagra.0187s0001, Cagra.0196s0005, Cagra.0202s0020, Cagra.0202s0044, Cagra.0216s0011, Cagra.0216s0044, Cagra.0218s0008, Cagra.0228s0002, Cagra.0228s0009, Cagra.0228s0013, Cagra.0228s0015,
Cagra.0228s0017, Cagra.0228s0043, Cagra.0228s0048, Cagra.0228s0058, Cagra.0228s0064, Cagra.0239s0006, Cagra.0239s0008, Cagra.0239s0015, Cagra.0239s0019, Cagra.0239s0020, Cagra.0239s0032, Cagra.0239s0065, Cagra.0239s0069, Cagra.0239s0073, Cagra.0244s0009, Cagra.0248s0013, Cagra.0248s0016, Cagra.0248s0023, Cagra.0248s0050, Cagra.0248s0088, Cagra.0248s0094, Cagra.0248s0098, Cagra.0248s0099, Cagra.0248s0111, Cagra.0248s0118,
Cagra.0248s0119, Cagra.0255s0001, Cagra.0255s0012, Cagra.0255s0013, Cagra.0255s0016, Cagra.0255s0017, Cagra.0255s0021, Cagra.0255s0031, Cagra.0255s0032, Cagra.0255s0037, Cagra.0255s0039, Cagra.0259s0003, Cagra.0268s0015, Cagra.0268s0017, Cagra.0268s0018, Cagra.0268s0019, Cagra.0277s0020, Cagra.0277s0029, Cagra.0288s0005, Cagra.0288s0012, Cagra.0301s0002, Cagra.0301s0028, Cagra.0301s0040, Cagra.0301s0071, Cagra.0301s0075,
Cagra.0301s0078, Cagra.0301s0105, Cagra.0316s0003, Cagra.0316s0023, Cagra.0316s0041, Cagra.0316s0049, Cagra.0316s0062, Cagra.0316s0063, Cagra.0316s0069, Cagra.0316s0072, Cagra.0316s0073, Cagra.0316s0081, Cagra.0327s0005, Cagra.0334s0017, Cagra.0334s0020, Cagra.0334s0022, Cagra.0334s0023, Cagra.0334s0025, Cagra.0334s0026, Cagra.0334s0027, Cagra.0334s0029, Cagra.0338s0015, Cagra.0342s0015, Cagra.0342s0033, Cagra.0342s0040,
Cagra.0342s0058, Cagra.0345s0002, Cagra.0345s0008, Cagra.0352s0003, Cagra.0352s0021, Cagra.0352s0034, Cagra.0352s0037, Cagra.0363s0001, Cagra.0380s0013, Cagra.0380s0030, Cagra.0380s0071, Cagra.0380s0083, Cagra.0381s0013, Cagra.0389s0012, Cagra.0402s0007, Cagra.0402s0022, Cagra.0402s0033, Cagra.0402s0050, Cagra.0402s0083, Cagra.0404s0006, Cagra.0404s0013, Cagra.0407s0002, Cagra.0407s0009, Cagra.0410s0004, Cagra.0410s0005,
Cagra.0410s0012, Cagra.0418s0001, Cagra.0418s0008, Cagra.0418s0017, Cagra.0430s0003, Cagra.0430s0018, Cagra.0430s0019, Cagra.0430s0036, Cagra.0434s0014, Cagra.0434s0038, Cagra.0434s0045, Cagra.0434s0063, Cagra.0447s0005, Cagra.0447s0015, Cagra.0448s0005, Cagra.0450s0003, Cagra.0450s0004, Cagra.0450s0014, Cagra.0450s0018, Cagra.0450s0020, Cagra.0450s0021, Cagra.0450s0025, Cagra.0456s0001, Cagra.0483s0002, Cagra.0483s0003,
Cagra.0483s0027, Cagra.0483s0029, Cagra.0483s0077, Cagra.0483s0081, Cagra.0483s0083, Cagra.0483s0084, Cagra.0483s0087, Cagra.0484s0001, Cagra.0493s0001, Cagra.0493s0007, Cagra.0493s0019, Cagra.0495s0002, Cagra.0495s0010, Cagra.0495s0029, Cagra.0495s0030, Cagra.0495s0040, Cagra.0495s0064, Cagra.0503s0004, Cagra.0531s0006, Cagra.0531s0007, Cagra.0531s0010, Cagra.0534s0012, Cagra.0534s0024, Cagra.0534s0028, Cagra.0534s0051,
Cagra.0534s0052, Cagra.0535s0005, Cagra.0537s0022, Cagra.0537s0023, Cagra.0542s0011, Cagra.0542s0050, Cagra.0542s0057, Cagra.0549s0003, Cagra.0551s0011, Cagra.0551s0022, Cagra.0551s0028, Cagra.0551s0034, Cagra.0551s0049, Cagra.0551s0051, Cagra.0551s0057, Cagra.0558s0005, Cagra.0558s0016, Cagra.0562s0051, Cagra.0566s0016, Cagra.0568s0024, Cagra.0568s0040, Cagra.0568s0066, Cagra.0568s0069, Cagra.0568s0070, Cagra.0568s0081,
Cagra.0568s0095, Cagra.0568s0103, Cagra.0568s0113, Cagra.0568s0137, Cagra.0568s0144, Cagra.0568s0146, Cagra.0568s0167, Cagra.0568s0180, Cagra.0568s0183, Cagra.0568s0192, Cagra.0568s0210, Cagra.0568s0213, Cagra.0568s0226, Cagra.0569s0001, Cagra.0569s0034, Cagra.0570s0005, Cagra.0570s0018, Cagra.0573s0001, Cagra.0578s0007, Cagra.0578s0012, Cagra.0578s0016, Cagra.0578s0018, Cagra.0578s0022, Cagra.0578s0034, Cagra.0578s0046,
Cagra.0578s0065, Cagra.0578s0076, Cagra.0578s0077, Cagra.0596s0051, Cagra.0596s0052, Cagra.0605s0028, Cagra.0605s0068, Cagra.0605s0069, Cagra.0605s0072, Cagra.0605s0073, Cagra.0605s0095, Cagra.0605s0096, Cagra.0608s0006, Cagra.0608s0008, Cagra.0608s0014, Cagra.0612s0001, Cagra.0612s0021, Cagra.0612s0022, Cagra.0612s0040, Cagra.0612s0041, Cagra.0612s0049, Cagra.0612s0059, Cagra.0612s0070, Cagra.0612s0087, Cagra.0612s0094,
Cagra.0613s0014, Cagra.0622s0009, Cagra.0629s0020, Cagra.0631s0002, Cagra.0635s0002, Cagra.0635s0016, Cagra.0650s0002, Cagra.0664s0006, Cagra.0664s0022, Cagra.0664s0030, Cagra.0664s0049, Cagra.0664s0059, Cagra.0664s0070, Cagra.0664s0078, Cagra.0664s0081, Cagra.0664s0085, Cagra.0666s0021, Cagra.0666s0029, Cagra.0666s0030, Cagra.0684s0024, Cagra.0684s0026, Cagra.0684s0027, Cagra.0684s0032, Cagra.0684s0040, Cagra.0684s0041,
Cagra.0686s0026, Cagra.0686s0028, Cagra.0686s0040, Cagra.0686s0061, Cagra.0686s0078, Cagra.0686s0079, Cagra.0690s0009, Cagra.0690s0011, Cagra.0690s0014, Cagra.0690s0029, Cagra.0690s0030, Cagra.0690s0047, Cagra.0690s0054, Cagra.0698s0001, Cagra.0698s0013, Cagra.0698s0016, Cagra.0698s0019, Cagra.0698s0021, Cagra.0701s0016, Cagra.0701s0030, Cagra.0701s0031, Cagra.0706s0004, Cagra.0712s0005, Cagra.0712s0028, Cagra.0716s0011,
Cagra.0716s0018, Cagra.0716s0025, Cagra.0716s0033, Cagra.0716s0036, Cagra.0716s0041, Cagra.0716s0042, Cagra.0716s0046, Cagra.0716s0062, Cagra.0716s0088, Cagra.0726s0001, Cagra.0736s0037, Cagra.0745s0001, Cagra.0751s0008, Cagra.0751s0013, Cagra.0751s0016, Cagra.0751s0033, Cagra.0753s0003, Cagra.0753s0035, Cagra.0753s0038, Cagra.0753s0041, Cagra.0757s0003, Cagra.0764s0001, Cagra.0764s0007, Cagra.0779s0008, Cagra.0787s0002,
Cagra.0796s0003, Cagra.0796s0004, Cagra.0796s0006, Cagra.0799s0001, Cagra.0799s0002, Cagra.0799s0006, Cagra.0799s0031, Cagra.0799s0035, Cagra.0799s0044, Cagra.0799s0049, Cagra.0799s0052, Cagra.0799s0067, Cagra.0799s0080, Cagra.0805s0010, Cagra.0807s0017, Cagra.0808s0016, Cagra.0824s0028, Cagra.0824s0053, Cagra.0824s0057, Cagra.0824s0062, Cagra.0824s0063, Cagra.0824s0068, Cagra.0824s0085, Cagra.0824s0086, Cagra.0824s0089,
Cagra.0824s0103, Cagra.0824s0113, Cagra.0824s0114, Cagra.0824s0121, Cagra.0834s0030, Cagra.0834s0050, Cagra.0834s0054, Cagra.0836s0002, Cagra.0844s0033, Cagra.0844s0045, Cagra.0846s0013, Cagra.0860s0011, Cagra.0860s0013, Cagra.0860s0020, Cagra.0866s0001, Cagra.0876s0038, Cagra.0888s0012, Cagra.0888s0035, Cagra.0891s0001, Cagra.0891s0013, Cagra.0891s0023, Cagra.0891s0080, Cagra.0891s0089, Cagra.0894s0010, Cagra.0897s0004,
Cagra.0897s0005, Cagra.0897s0007, Cagra.0897s0018, Cagra.0897s0050, Cagra.0897s0061, Cagra.0897s0062, Cagra.0897s0063, Cagra.0906s0009, Cagra.0906s0017, Cagra.0906s0027, Cagra.0906s0028, Cagra.0909s0004, Cagra.0909s0007, Cagra.0917s0004, Cagra.0917s0013, Cagra.0917s0029, Cagra.0917s0071, Cagra.0922s0008, Cagra.0925s0017, Cagra.0925s0024, Cagra.0925s0025, Cagra.0925s0032, Cagra.0925s0049, Cagra.0925s0050, Cagra.0926s0008,
Cagra.0926s0028, Cagra.0926s0029, Cagra.0926s0050, Cagra.0926s0065, Cagra.0926s0090, Cagra.0926s0100, Cagra.0926s0101, Cagra.0932s0001, Cagra.0932s0002, Cagra.0932s0005, Cagra.0946s0001, Cagra.0946s0007, Cagra.0946s0008, Cagra.0946s0009, Cagra.0946s0023, Cagra.0946s0030, Cagra.0959s0001, Cagra.0964s0001, Cagra.0964s0004, Cagra.0964s0010, Cagra.0993s0009, Cagra.0993s0015, Cagra.0993s0028, Cagra.0993s0029, Cagra.0993s0037,
Cagra.0993s0083, Cagra.0993s0085, Cagra.0993s0099, Cagra.0993s0119, Cagra.1004s0010, Cagra.10063s0002, Cagra.1013s0026, Cagra.1022s0002, Cagra.10266s0001, Cagra.10269s0001, Cagra.10304s0006, Cagra.10304s0007, Cagra.10339s0001, Cagra.10347s0001, Cagra.10348s0006, Cagra.1036s0004, Cagra.1036s0049, Cagra.1036s0056, Cagra.10427s0013, Cagra.10427s0022, Cagra.10427s0026, Cagra.10427s0039, Cagra.10427s0041, Cagra.10443s0001, Cagra.10445s0007,
Cagra.10445s0011, Cagra.10445s0014, Cagra.10510s0012, Cagra.10519s0001, Cagra.1062s0008, Cagra.1062s0018, Cagra.1062s0019, Cagra.1062s0053, Cagra.1062s0058, Cagra.1062s0061, Cagra.10637s0004, Cagra.10664s0001, Cagra.10726s0002, Cagra.10726s0010, Cagra.10726s0016, Cagra.10726s0017, Cagra.1080s0004, Cagra.1080s0007, Cagra.10840s0003, Cagra.10840s0009, Cagra.10840s0018, Cagra.1085s0003, Cagra.1085s0005, Cagra.1085s0021, Cagra.1085s0031,
Cagra.1085s0071, Cagra.1085s0077, Cagra.1085s0083, Cagra.10869s0004, Cagra.1090s0003, Cagra.10922s0001, Cagra.11000s0002, Cagra.11005s0001, Cagra.1103s0009, Cagra.11075s0001, Cagra.1110s0004, Cagra.1111s0023, Cagra.1120s0003, Cagra.11220s0001, Cagra.11220s0005, Cagra.1125s0012, Cagra.11305s0001, Cagra.11305s0002, Cagra.11315s0003, Cagra.1131s0002, Cagra.1131s0003, Cagra.1131s0027, Cagra.1136s0016, Cagra.11433s0001, Cagra.11502s0004,
Cagra.11546s0001, Cagra.11583s0002, Cagra.1164s0003, Cagra.11786s0008, Cagra.1189s0029, Cagra.1189s0047, Cagra.1194s0001, Cagra.1194s0004, Cagra.1194s0018, Cagra.1194s0024, Cagra.1194s0025, Cagra.1194s0029, Cagra.1194s0040, Cagra.1194s0043, Cagra.1194s0048, Cagra.1194s0049, Cagra.1194s0063, Cagra.1201s0003, Cagra.12043s0001, Cagra.1206s0002, Cagra.12076s0002, Cagra.12076s0008, Cagra.1209s0005, Cagra.1209s0013, Cagra.12113s0005,
Cagra.12113s0007, Cagra.12114s0001, Cagra.1211s0003, Cagra.1216s0007, Cagra.12188s0001, Cagra.12206s0001, Cagra.1225s0002, Cagra.1225s0046, Cagra.1225s0048, Cagra.1225s0051, Cagra.1225s0063, Cagra.1225s0076, Cagra.1225s0077, Cagra.1225s0078, Cagra.1225s0080, Cagra.1226s0017, Cagra.1226s0027, Cagra.1226s0046, Cagra.1226s0069, Cagra.1226s0095, Cagra.1226s0106, Cagra.12328s0001, Cagra.12328s0003, Cagra.12385s0009, Cagra.12398s0002,
Cagra.12398s0003, Cagra.12428s0010, Cagra.12458s0001, Cagra.12518s0001, Cagra.1255s0001, Cagra.12576s0003, Cagra.12588s0001, Cagra.12607s0003, Cagra.12609s0004, Cagra.1261s0007, Cagra.1261s0010, Cagra.1261s0013, Cagra.1262s0011, Cagra.1262s0023, Cagra.1265s0001, Cagra.1268s0009, Cagra.1268s0018, Cagra.1268s0023, Cagra.1268s0052, Cagra.12696s0003, Cagra.12801s0002, Cagra.12804s0009, Cagra.12879s0003, Cagra.12893s0001, Cagra.12914s0001,
Cagra.12929s0001, Cagra.12977s0001, Cagra.1305s0019, Cagra.1305s0032, Cagra.1305s0033, Cagra.13082s0001, Cagra.13099s0001, Cagra.1310s0014, Cagra.13133s0001, Cagra.13153s0001, Cagra.13157s0003, Cagra.1317s0036, Cagra.1317s0052, Cagra.1317s0057, Cagra.1317s0075, Cagra.13237s0001, Cagra.13261s0001, Cagra.13359s0001, Cagra.13360s0003, Cagra.13365s0007, Cagra.1336s0011, Cagra.1336s0020, Cagra.13389s0017, Cagra.13424s0006, Cagra.1361s0035,
Cagra.1361s0036, Cagra.1361s0057, Cagra.1364s0008, Cagra.1365s0004, Cagra.1365s0020, Cagra.1365s0028, Cagra.1365s0044, Cagra.1365s0050, Cagra.1365s0075, Cagra.1365s0092, Cagra.1365s0093, Cagra.1365s0094, Cagra.1365s0096, Cagra.1365s0106, Cagra.1365s0107, Cagra.1365s0109, Cagra.1365s0110, Cagra.1365s0111, Cagra.1365s0116, Cagra.1365s0117, Cagra.1365s0121, Cagra.1365s0126, Cagra.1367s0001, Cagra.13766s0001, Cagra.13768s0010,
Cagra.13768s0015, Cagra.1378s0004, Cagra.1383s0002, Cagra.1383s0007, Cagra.1383s0014, Cagra.1383s0020, Cagra.1383s0022, Cagra.1383s0030, Cagra.1383s0033, Cagra.1383s0056, Cagra.13847s0002, Cagra.13897s0001, Cagra.1390s0002, Cagra.1390s0004, Cagra.1390s0005, Cagra.1390s0014, Cagra.1390s0021, Cagra.1390s0026, Cagra.13923s0004, Cagra.1398s0009, Cagra.1398s0012, Cagra.1398s0023, Cagra.1398s0028, Cagra.1398s0039, Cagra.1398s0040,
Cagra.1399s0003, Cagra.1399s0009, Cagra.14002s0008, Cagra.14026s0003, Cagra.14044s0002, Cagra.14108s0003, Cagra.1410s0002, Cagra.14132s0001, Cagra.1427s0001, Cagra.1427s0004, Cagra.1427s0008, Cagra.14421s0001, Cagra.1443s0020, Cagra.14503s0005, Cagra.14571s0002, Cagra.14571s0010, Cagra.14642s0001, Cagra.1466s0001, Cagra.14794s0001, Cagra.14921s0002, Cagra.14923s0001, Cagra.14988s0001, Cagra.15017s0005, Cagra.15018s0005, Cagra.15036s0009,
Cagra.15036s0010, Cagra.15036s0019, Cagra.15036s0041, Cagra.1504s0032, Cagra.1504s0036, Cagra.1504s0055, Cagra.1504s0057, Cagra.1508s0018, Cagra.1508s0019, Cagra.1508s0025, Cagra.1508s0030, Cagra.1508s0064, Cagra.1508s0080, Cagra.1508s0083, Cagra.1508s0086, Cagra.1508s0098, Cagra.1508s0104, Cagra.1508s0132, Cagra.1508s0172, Cagra.1511s0001, Cagra.1511s0010, Cagra.15150s0003, Cagra.15150s0004, Cagra.1517s0002, Cagra.1517s0020,
Cagra.1517s0023, Cagra.15225s0003, Cagra.15232s0001, Cagra.1533s0002, Cagra.1533s0003, Cagra.1533s0010, Cagra.1535s0012, Cagra.1536s0011, Cagra.1561s0016, Cagra.1561s0024, Cagra.1561s0025, Cagra.1561s0027, Cagra.1561s0029, Cagra.1561s0030, Cagra.1561s0041, Cagra.1561s0042, Cagra.1561s0055, Cagra.1561s0064, Cagra.1562s0003, Cagra.1562s0011, Cagra.1562s0020, Cagra.15650s0001, Cagra.15669s0001, Cagra.1569s0023, Cagra.1582s0014,
Cagra.15853s0001, Cagra.1587s0001, Cagra.1595s0012, Cagra.15967s0001, Cagra.1597s0003, Cagra.16111s0006, Cagra.16111s0007, Cagra.16111s0009, Cagra.16111s0010, Cagra.1618s0005, Cagra.1619s0001, Cagra.16209s0004, Cagra.1626s0003, Cagra.1626s0004, Cagra.1626s0005, Cagra.1626s0015, Cagra.1626s0016, Cagra.1626s0027, Cagra.1626s0045, Cagra.1626s0049, Cagra.1629s0019, Cagra.1629s0022, Cagra.1629s0068, Cagra.1629s0072, Cagra.1629s0082,
Cagra.1629s0089, Cagra.1629s0090, Cagra.1629s0092, Cagra.1632s0014, Cagra.1636s0007, Cagra.1636s0009, Cagra.1636s0013, Cagra.1642s0004, Cagra.1642s0005, Cagra.1642s0064, Cagra.1642s0090, Cagra.16435s0014, Cagra.16435s0015, Cagra.1645s0004, Cagra.16484s0001, Cagra.1655s0004, Cagra.1655s0010, Cagra.1655s0028, Cagra.1655s0046, Cagra.1655s0047, Cagra.1655s0051, Cagra.1655s0063, Cagra.1655s0065, Cagra.1659s0006, Cagra.16662s0001,
Cagra.16662s0002, Cagra.16701s0001, Cagra.1670s0007, Cagra.1671s0005, Cagra.1671s0009, Cagra.1671s0025, Cagra.1671s0032, Cagra.1671s0040, Cagra.1671s0045, Cagra.1671s0075, Cagra.1671s0106, Cagra.1671s0109, Cagra.1671s0151, Cagra.1671s0179, Cagra.1671s0193, Cagra.1671s0194, Cagra.1671s0226, Cagra.1671s0237, Cagra.1671s0259, Cagra.1671s0265, Cagra.1671s0283, Cagra.1671s0312, Cagra.1671s0333, Cagra.1671s0336, Cagra.1671s0338,
Cagra.1671s0339, Cagra.1671s0351, Cagra.1671s0384, Cagra.1671s0396, Cagra.1671s0402, Cagra.1671s0403, Cagra.1671s0404, Cagra.1671s0405, Cagra.1671s0407, Cagra.16771s0006, Cagra.1681s0044, Cagra.1695s0024, Cagra.1696s0019, Cagra.1696s0020, Cagra.1696s0030, Cagra.1696s0043, Cagra.17151s0001, Cagra.1718s0004, Cagra.1718s0018, Cagra.17208s0001, Cagra.1725s0047, Cagra.1725s0074, Cagra.1725s0075, Cagra.17308s0002, Cagra.17308s0005,
Cagra.17309s0002, Cagra.17341s0002, Cagra.1735s0008, Cagra.1742s0008, Cagra.1742s0021, Cagra.1742s0024, Cagra.1742s0045, Cagra.1744s0010, Cagra.1744s0015, Cagra.17470s0001, Cagra.17555s0001, Cagra.1757s0001, Cagra.1757s0009, Cagra.1757s0019, Cagra.17697s0001, Cagra.17706s0001, Cagra.1772s0017, Cagra.1777s0034, Cagra.1777s0035, Cagra.17783s0001, Cagra.17854s0002, Cagra.17927s0001, Cagra.17944s0004, Cagra.18069s0001, Cagra.18085s0001,
Cagra.18107s0001, Cagra.18121s0005, Cagra.18121s0016, Cagra.1822s0011, Cagra.1822s0019, Cagra.1822s0022, Cagra.1822s0044, Cagra.1822s0067, Cagra.1822s0073, Cagra.1822s0089, Cagra.18243s0001, Cagra.1826s0001, Cagra.18315s0001, Cagra.18315s0005, Cagra.1838s0027, Cagra.1838s0028, Cagra.1838s0029, Cagra.1848s0001, Cagra.18493s0001, Cagra.1850s0015, Cagra.1850s0024, Cagra.18565s0001, Cagra.1857s0002, Cagra.1873s0005, Cagra.1873s0012,
Cagra.18779s0002, Cagra.18780s0001, Cagra.18893s0001, Cagra.1889s0003, Cagra.1890s0002, Cagra.1891s0003, Cagra.1891s0021, Cagra.19122s0001, Cagra.1912s0003, Cagra.1912s0008, Cagra.1912s0011, Cagra.1914s0008, Cagra.1914s0010, Cagra.1914s0028, Cagra.1917s0008, Cagra.1917s0011, Cagra.1917s0013, Cagra.1917s0014, Cagra.1952s0008, Cagra.1952s0018, Cagra.1952s0026, Cagra.1960s0001, Cagra.1961s0009, Cagra.1961s0010, Cagra.1961s0017,
Cagra.1961s0031, Cagra.1961s0045, Cagra.1961s0054, Cagra.1961s0077, Cagra.1961s0082, Cagra.1961s0088, Cagra.1961s0093, Cagra.1961s0096, Cagra.19658s0001, Cagra.1968s0010, Cagra.1968s0011, Cagra.1968s0030, Cagra.1968s0042, Cagra.1968s0058, Cagra.1968s0062, Cagra.1968s0069, Cagra.1968s0072, Cagra.1968s0075, Cagra.1968s0086, Cagra.1968s0087, Cagra.1968s0100, Cagra.1968s0129, Cagra.1968s0130, Cagra.1968s0131, Cagra.1968s0137,
Cagra.1968s0140, Cagra.1968s0143, Cagra.1968s0145, Cagra.1968s0146, Cagra.1968s0148, Cagra.1972s0003, Cagra.1981s0005, Cagra.1981s0014, Cagra.1981s0031, Cagra.1981s0032, Cagra.1981s0041, Cagra.1986s0006, Cagra.1995s0007, Cagra.2007s0006, Cagra.2007s0008, Cagra.2007s0041, Cagra.2007s0051, Cagra.20454s0001, Cagra.20521s0001, Cagra.20532s0001, Cagra.20534s0001, Cagra.20583s0001, Cagra.20595s0001, Cagra.20753s0001, Cagra.20852s0001,
Cagra.2097s0002, Cagra.2097s0016, Cagra.2097s0018, Cagra.2097s0026, Cagra.2098s0014, Cagra.2098s0015, Cagra.2098s0020, Cagra.2098s0046, Cagra.2098s0051, Cagra.2098s0052, Cagra.2098s0057, Cagra.2098s0063, Cagra.2108s0001, Cagra.2108s0008, Cagra.21096s0001, Cagra.2117s0001, Cagra.2117s0018, Cagra.2117s0026, Cagra.2117s0030, Cagra.2117s0038, Cagra.2117s0047, Cagra.2117s0050, Cagra.2117s0051, Cagra.2117s0057, Cagra.2117s0059,
Cagra.2117s0062, Cagra.2117s0067, Cagra.21181s0001, Cagra.21181s0002, Cagra.2129s0007, Cagra.2129s0014, Cagra.21329s0001, Cagra.2151s0002, Cagra.21548s0004, Cagra.21579s0001, Cagra.21582s0001, Cagra.21612s0001, Cagra.21650s0003, Cagra.2168s0001, Cagra.2171s0011, Cagra.2171s0012, Cagra.2174s0003, Cagra.2175s0002, Cagra.2175s0021, Cagra.2175s0024, Cagra.2175s0032, Cagra.21766s0001, Cagra.2179s0013, Cagra.2179s0019, Cagra.2179s0030,
Cagra.2179s0043, Cagra.2179s0044, Cagra.2192s0008, Cagra.2192s0010, Cagra.2197s0005, Cagra.2197s0022, Cagra.2197s0026, Cagra.2197s0043, Cagra.2198s0001, Cagra.22019s0001, Cagra.2230s0003, Cagra.2230s0006, Cagra.2231s0004, Cagra.2231s0022, Cagra.2233s0002, Cagra.2235s0017, Cagra.2235s0027, Cagra.2235s0036, Cagra.2236s0009, Cagra.2236s0032, Cagra.2236s0038, Cagra.2238s0001, Cagra.2238s0003, Cagra.2238s0008, Cagra.2238s0011,
Cagra.2238s0021, Cagra.2238s0022, Cagra.2238s0027, Cagra.2238s0030, Cagra.2238s0031, Cagra.2238s0049, Cagra.2238s0052, Cagra.2238s0067, Cagra.2238s0068, Cagra.2238s0098, Cagra.2240s0015, Cagra.2240s0027, Cagra.2240s0038, Cagra.2240s0039, Cagra.2240s0044, Cagra.2240s0046, Cagra.22463s0002, Cagra.22481s0001, Cagra.2248s0026, Cagra.2261s0003, Cagra.22666s0002, Cagra.2281s0017, Cagra.2281s0021, Cagra.22929s0001, Cagra.22929s0002,
Cagra.23026s0001, Cagra.2306s0022, Cagra.2306s0025, Cagra.2306s0026, Cagra.2315s0003, Cagra.23315s0001, Cagra.2346s0009, Cagra.2346s0013, Cagra.2350s0020, Cagra.2350s0023, Cagra.2350s0044, Cagra.2350s0054, Cagra.2350s0076, Cagra.2350s0081, Cagra.2350s0089, Cagra.2350s0092, Cagra.2350s0106, Cagra.2350s0109, Cagra.23565s0012, Cagra.2369s0001, Cagra.23712s0001, Cagra.2374s0015, Cagra.2374s0020, Cagra.2374s0028, Cagra.2374s0047,
Cagra.2374s0048, Cagra.2374s0049, Cagra.2374s0052, Cagra.2374s0055, Cagra.2374s0067, Cagra.2381s0018, Cagra.2381s0019, Cagra.23824s0002, Cagra.23892s0001, Cagra.23907s0003, Cagra.23907s0013, Cagra.23981s0002, Cagra.24093s0001, Cagra.2418s0022, Cagra.2418s0029, Cagra.2420s0002, Cagra.2420s0005, Cagra.2420s0006, Cagra.2420s0009, Cagra.2428s0006, Cagra.2428s0007, Cagra.24333s0002, Cagra.2438s0032, Cagra.24395s0001, Cagra.2440s0002,
Cagra.24523s0002, Cagra.24531s0002, Cagra.2453s0002, Cagra.2453s0003, Cagra.2455s0001, Cagra.2455s0003, Cagra.2468s0007, Cagra.2471s0030, Cagra.2471s0043, Cagra.24786s0002, Cagra.2481s0007, Cagra.24836s0001, Cagra.2489s0004, Cagra.2493s0001, Cagra.2494s0011, Cagra.2494s0012, Cagra.2495s0001, Cagra.2495s0022, Cagra.2495s0025, Cagra.2506s0003, Cagra.25155s0002, Cagra.2515s0010, Cagra.2515s0015, Cagra.2515s0050, Cagra.2515s0068,
Cagra.2516s0010, Cagra.2516s0028, Cagra.2519s0015, Cagra.2519s0020, Cagra.2519s0024, Cagra.2519s0025, Cagra.2519s0028, Cagra.2519s0043, Cagra.2527s0002, Cagra.2527s0007, Cagra.2552s0012, Cagra.2564s0003, Cagra.2564s0022, Cagra.2566s0005, Cagra.2567s0002, Cagra.25738s0001, Cagra.25895s0002, Cagra.2611s0002, Cagra.2622s0012, Cagra.2622s0013, Cagra.2622s0017, Cagra.2622s0018, Cagra.2623s0001, Cagra.2623s0002, Cagra.26283s0003,
Cagra.2636s0007, Cagra.2636s0008, Cagra.2637s0016, Cagra.26390s0002, Cagra.2641s0013, Cagra.2641s0016, Cagra.26484s0001, Cagra.2654s0002, Cagra.26559s0001, Cagra.26726s0001, Cagra.2675s0001, Cagra.2675s0005, Cagra.2675s0006, Cagra.2692s0031, Cagra.26960s0001, Cagra.27187s0001, Cagra.27189s0001, Cagra.2736s0001, Cagra.27427s0001, Cagra.27435s0001, Cagra.27644s0001, Cagra.2767s0003, Cagra.2767s0008, Cagra.2771s0012, Cagra.2776s0009,
Cagra.2776s0012, Cagra.2776s0016, Cagra.2784s0004, Cagra.2799s0004, Cagra.28253s0001, Cagra.2836s0001, Cagra.2848s0013, Cagra.2848s0081, Cagra.2848s0090, Cagra.2849s0001, Cagra.2849s0005, Cagra.2849s0011, Cagra.2849s0012, Cagra.2849s0016, Cagra.2849s0017, Cagra.28639s0002, Cagra.28728s0001, Cagra.28793s0001, Cagra.2882s0005, Cagra.2882s0008, Cagra.2905s0005, Cagra.2920s0011, Cagra.2925s0005, Cagra.2925s0015, Cagra.2925s0017,
Cagra.2925s0033, Cagra.2925s0046, Cagra.2961s0014, Cagra.2961s0024, Cagra.2961s0027, Cagra.2961s0036, Cagra.2961s0039, Cagra.2961s0040, Cagra.29644s0001, Cagra.2968s0009, Cagra.2968s0010, Cagra.2969s0007, Cagra.2969s0008, Cagra.2969s0009, Cagra.29823s0001, Cagra.2991s0059, Cagra.29993s0001, Cagra.30013s0001, Cagra.3005s0003, Cagra.30114s0001, Cagra.30350s0001, Cagra.30490s0001, Cagra.3125s0009, Cagra.3126s0017, Cagra.3126s0018,
Cagra.3126s0020, Cagra.3132s0024, Cagra.3132s0025, Cagra.3132s0027, Cagra.3134s0002, Cagra.3160s0003, Cagra.3166s0010, Cagra.3166s0021, Cagra.3166s0034, Cagra.3166s0035, Cagra.3166s0048, Cagra.3166s0076, Cagra.3166s0077, Cagra.3181s0004, Cagra.3181s0007, Cagra.3181s0012, Cagra.3181s0014, Cagra.3181s0015, Cagra.3181s0019, Cagra.3217s0004, Cagra.3258s0001, Cagra.3262s0015, Cagra.3264s0007, Cagra.3267s0001, Cagra.3271s0008,
Cagra.3285s0009, Cagra.3325s0004, Cagra.3325s0008, Cagra.3346s0013, Cagra.3348s0005, Cagra.3348s0006, Cagra.3356s0005, Cagra.3356s0020, Cagra.3356s0060, Cagra.3356s0065, Cagra.3356s0082, Cagra.3356s0087, Cagra.3356s0090, Cagra.3359s0007, Cagra.3359s0008, Cagra.3364s0011, Cagra.3366s0006, Cagra.3366s0012, Cagra.3371s0001, Cagra.3373s0016, Cagra.3373s0021, Cagra.3373s0022, Cagra.3373s0035, Cagra.3373s0042, Cagra.3373s0051,
Cagra.3373s0062, Cagra.3375s0003, Cagra.3388s0004, Cagra.3388s0006, Cagra.3392s0014, Cagra.3392s0016, Cagra.3392s0021, Cagra.3395s0002, Cagra.3395s0006, Cagra.3413s0003, Cagra.3418s0014, Cagra.3427s0002, Cagra.3427s0004, Cagra.3427s0006, Cagra.3432s0005, Cagra.3434s0005, Cagra.3467s0031, Cagra.3467s0035, Cagra.3501s0002, Cagra.3501s0013, Cagra.3501s0014, Cagra.3501s0028, Cagra.3501s0031, Cagra.3501s0051, Cagra.3501s0072,
Cagra.3501s0073, Cagra.3501s0096, Cagra.3501s0110, Cagra.3501s0111, Cagra.3501s0148, Cagra.3501s0150, Cagra.3501s0166, Cagra.3501s0167, Cagra.3514s0003, Cagra.3514s0004, Cagra.3514s0007, Cagra.3514s0019, Cagra.3517s0003, Cagra.3517s0012, Cagra.3517s0015, Cagra.3517s0036, Cagra.3517s0049, Cagra.3517s0052, Cagra.3527s0001, Cagra.3527s0003, Cagra.3527s0021, Cagra.3527s0023, Cagra.3527s0061, Cagra.3534s0001, Cagra.3542s0003,
Cagra.3542s0015, Cagra.3553s0002, Cagra.3630s0001, Cagra.3631s0003, Cagra.3631s0004, Cagra.3631s0010, Cagra.3631s0014, Cagra.3631s0015, Cagra.3631s0018, Cagra.3641s0007, Cagra.3652s0002, Cagra.3678s0002, Cagra.3696s0007, Cagra.3696s0012, Cagra.3706s0004, Cagra.3706s0013, Cagra.3706s0030, Cagra.3706s0032, Cagra.3744s0004, Cagra.3744s0005, Cagra.3744s0011, Cagra.3744s0012, Cagra.3756s0012, Cagra.3756s0013, Cagra.3782s0006,
Cagra.3782s0015, Cagra.3782s0034, Cagra.3790s0005, Cagra.3793s0002, Cagra.3793s0003, Cagra.3793s0011, Cagra.3793s0012, Cagra.3802s0005, Cagra.3807s0004, Cagra.3807s0027, Cagra.3807s0061, Cagra.3821s0002, Cagra.3823s0006, Cagra.3823s0019, Cagra.3823s0020, Cagra.3839s0007, Cagra.3883s0001, Cagra.3924s0019, Cagra.3954s0005, Cagra.3954s0006, Cagra.3954s0013, Cagra.3954s0032, Cagra.3957s0013, Cagra.3976s0005, Cagra.4003s0005,
Cagra.4003s0036, Cagra.4006s0010, Cagra.4006s0014, Cagra.4006s0026, Cagra.4006s0038, Cagra.4011s0001, Cagra.4031s0004, Cagra.4031s0010, Cagra.4031s0021, Cagra.4031s0040, Cagra.4044s0003, Cagra.4069s0004, Cagra.4082s0007, Cagra.4082s0011, Cagra.4082s0023, Cagra.4082s0030, Cagra.4082s0032, Cagra.4091s0020, Cagra.4093s0026, Cagra.4093s0029, Cagra.4137s0006, Cagra.4137s0015, Cagra.4137s0016, Cagra.4138s0001, Cagra.4153s0021,
Cagra.4190s0011, Cagra.4205s0005, Cagra.4238s0002, Cagra.4239s0002, Cagra.4239s0006, Cagra.4243s0025, Cagra.4247s0002, Cagra.4247s0012, Cagra.4247s0018, Cagra.4268s0007, Cagra.4273s0002, Cagra.4273s0003, Cagra.4273s0012, Cagra.4290s0019, Cagra.4326s0015, Cagra.4329s0004, Cagra.4331s0005, Cagra.4354s0005, Cagra.4354s0021, Cagra.4395s0003, Cagra.4395s0015, Cagra.4395s0031, Cagra.4395s0035, Cagra.4395s0044, Cagra.4395s0048,
Cagra.4395s0060, Cagra.4395s0063, Cagra.4395s0072, Cagra.4395s0073, Cagra.4395s0095, Cagra.4395s0096, Cagra.4395s0102, Cagra.4395s0126, Cagra.4395s0129, Cagra.4395s0135, Cagra.4395s0153, Cagra.4395s0157, Cagra.4395s0170, Cagra.4395s0189, Cagra.4395s0190, Cagra.4395s0210, Cagra.4395s0219, Cagra.4395s0220, Cagra.4395s0223, Cagra.4395s0224, Cagra.4395s0225, Cagra.4396s0019, Cagra.4396s0040, Cagra.4396s0041, Cagra.4396s0047,
Cagra.4396s0054, Cagra.4396s0063, Cagra.4399s0017, Cagra.4399s0018, Cagra.4415s0001, Cagra.4456s0016, Cagra.4491s0011, Cagra.4497s0012, Cagra.4586s0002, Cagra.4610s0005, Cagra.4622s0004, Cagra.4622s0009, Cagra.4694s0003, Cagra.4701s0008, Cagra.4701s0009, Cagra.4701s0012, Cagra.4714s0002, Cagra.4727s0001, Cagra.4734s0004, Cagra.4734s0005, Cagra.4739s0002, Cagra.4739s0010, Cagra.4808s0001, Cagra.4845s0006, Cagra.4845s0009,
Cagra.4849s0007, Cagra.4878s0002, Cagra.4894s0020, Cagra.4894s0025, Cagra.4894s0026, Cagra.4909s0024, Cagra.4909s0025, Cagra.4909s0034, Cagra.4909s0044, Cagra.4909s0046, Cagra.4915s0001, Cagra.4925s0004, Cagra.4936s0002, Cagra.4939s0001, Cagra.4961s0003, Cagra.5017s0006, Cagra.5017s0009, Cagra.5018s0001, Cagra.5055s0001, Cagra.5058s0006, Cagra.5059s0004, Cagra.5070s0010, Cagra.5105s0002, Cagra.5118s0031, Cagra.5118s0036,
Cagra.5118s0037, Cagra.5118s0042, Cagra.5146s0001, Cagra.5163s0005, Cagra.5198s0004, Cagra.5224s0001, Cagra.5249s0001, Cagra.5253s0002, Cagra.5323s0001, Cagra.5323s0004, Cagra.5323s0005, Cagra.5346s0002, Cagra.5414s0004, Cagra.5414s0017, Cagra.5414s0026, Cagra.5414s0028, Cagra.5414s0029, Cagra.5414s0044, Cagra.5416s0003, Cagra.5447s0002, Cagra.5458s0001, Cagra.5458s0002, Cagra.5458s0003, Cagra.5476s0006, Cagra.5497s0019,
Cagra.5497s0023, Cagra.5518s0001, Cagra.5527s0002, Cagra.5534s0001, Cagra.5588s0017, Cagra.5597s0001, Cagra.5627s0001, Cagra.5641s0025, Cagra.5641s0028, Cagra.5641s0029, Cagra.5641s0030, Cagra.5641s0041, Cagra.5641s0070, Cagra.5646s0001, Cagra.5647s0049, Cagra.5650s0005, Cagra.5650s0012, Cagra.5650s0015, Cagra.5736s0001, Cagra.5742s0014, Cagra.5770s0007, Cagra.5862s0017, Cagra.5950s0003, Cagra.5950s0006, Cagra.5954s0010,
Cagra.5954s0020, Cagra.5959s0003, Cagra.5996s0002, Cagra.6011s0002, Cagra.6011s0005, Cagra.6013s0001, Cagra.6066s0004, Cagra.6066s0005, Cagra.6066s0006, Cagra.6133s0011, Cagra.6133s0034, Cagra.6152s0001, Cagra.6152s0002, Cagra.6160s0028, Cagra.6170s0001, Cagra.6197s0012, Cagra.6206s0001, Cagra.6254s0045, Cagra.6273s0004, Cagra.6307s0004, Cagra.6307s0006, Cagra.6372s0003, Cagra.6378s0001, Cagra.6396s0001, Cagra.6400s0002,
Cagra.6415s0001, Cagra.6420s0004, Cagra.6456s0003, Cagra.6594s0014, Cagra.6612s0002, Cagra.6617s0003, Cagra.6617s0004, Cagra.6617s0008, Cagra.6622s0014, Cagra.6624s0012, Cagra.6624s0019, Cagra.6624s0030, Cagra.6624s0038, Cagra.6652s0001, Cagra.6652s0003, Cagra.6677s0011, Cagra.6692s0002, Cagra.6704s0002, Cagra.6745s0008, Cagra.6845s0076, Cagra.6849s0004, Cagra.6925s0001, Cagra.6942s0033, Cagra.6943s0012, Cagra.6943s0023,
Cagra.6952s0011, Cagra.6952s0013, Cagra.6952s0016, Cagra.7053s0023, Cagra.7094s0015, Cagra.7154s0001, Cagra.7250s0001, Cagra.7250s0002, Cagra.7308s0004, Cagra.7309s0002, Cagra.7352s0005, Cagra.7352s0006, Cagra.7352s0018, Cagra.7526s0005, Cagra.7526s0006, Cagra.7526s0027, Cagra.7534s0001, Cagra.7592s0001, Cagra.7623s0004, Cagra.7623s0005, Cagra.7690s0001, Cagra.7712s0002, Cagra.7750s0001, Cagra.7786s0007, Cagra.7865s0004,
Cagra.7865s0008, Cagra.7888s0005, Cagra.7937s0002, Cagra.7974s0008, Cagra.7974s0012, Cagra.7974s0013, Cagra.8024s0009, Cagra.8085s0004, Cagra.8111s0002, Cagra.8248s0008, Cagra.8284s0003, Cagra.8320s0001, Cagra.8372s0011, Cagra.8372s0012, Cagra.8372s0020, Cagra.8407s0002, Cagra.8418s0002, Cagra.8444s0001, Cagra.8477s0003, Cagra.8477s0007, Cagra.8477s0009, Cagra.8632s0015, Cagra.8658s0002, Cagra.8839s0002, Cagra.8940s0001,
Cagra.8942s0001, Cagra.8996s0003, Cagra.8996s0011, Cagra.9017s0004, Cagra.9017s0007, Cagra.9017s0008, Cagra.9128s0005, Cagra.9217s0010, Cagra.9217s0020, Cagra.9380s0005, Cagra.9415s0001, Cagra.9419s0001, Cagra.9490s0003, Cagra.9490s0006, Cagra.9553s0010, Cagra.9566s0005, Cagra.9568s0006, Cagra.9568s0008, Cagra.9598s0005, Cagra.9616s0005, Cagra.9701s0002, Cagra.9785s0005, Cagra.9801s0005
